# Protein biosynthesis > ribosome biogenesis > large ribosomal subunit (LSU) > LSU proteome > component RPL13a

Organism: Oryza alta
Source: MapMan bin assignment (PLAZA 5.0)

Genes assigned to this bin (4):
- GWHGAZTO076642
- GWHGAZTO026750
- GWHGAZTO089456
- GWHGAZTO041730

Identifier: 17.1.2.1.14
Parent bin: Protein biosynthesis > ribosome biogenesis > large ribosomal subunit (LSU) > LSU proteome
